AGORA2 Clostridium saudiense JCC: Pentose and glucuronate interconversions
Organism: Clostridium saudiense JCC
5 reactions and 4 genes.

1. L-arabinitol:NADP oxidoreductase (ABTOXy), EC 1.1.1.21
   L-arabinitol + NADP+ ⇌ L-arabinose + H+ + NADPH  (cytosol)
   Genes: Clostridium_saudiense_JCC.RAST.CDS.3192

2. L-arabinose isomerase (ARAI), EC 5.3.1.4
   L-arabinose ⇌ L-Ribulose  (cytosol)
   Genes: Clostridium_saudiense_JCC.RAST.CDS.2178

3. L-ribulose-phosphate 4-epimerase (RBP4E), EC 5.1.3.4
   L-Ribulose 5-phosphate ⇌ D-xylulose 5-phosphate(2-)  (cytosol)
   Genes: Clostridium_saudiense_JCC.RAST.CDS.2174

4. Rhamnulokinase (RMK2), EC 2.7.1.5
   ATP + L-xylulose ⇌ ADP + H+ + L-Xylulose 1-phosphate  (cytosol)
   Genes: Clostridium_saudiense_JCC.RAST.CDS.2168

5. UDPglucoseNAD+ oxidoreductase (UDPGDr), EC 1.1.1.22
   H2O + 2 NAD+ + UDPglucose ⇌ 3 H+ + 2 NADH + UDP-D-glucuronate  (cytosol)